A KEGG organism pathway
Organism: Geobacter pickeringii (Prokaryotes > Bacteria > Thermodesulfobacteriota > Geobacter)
Genes are placed on KEGG's reference pathway by orthology. The organism may not use every step.

Genes:
  GPICK_11830: heat shock protein 90 [K04079]
  GPICK_02290: tRNA-Met [K14230]
  GPICK_06580: tRNA-Met [K14230]
  GPICK_07000: tRNA-Met [K14230]
  dnaK (GPICK_16325): molecular chaperone DnaK [K04043]
  groEL (GPICK_00095): molecular chaperone GroEL [K04077; EC 5.6.1.7]

This pathway is Integrated stress response (ISR) signaling pathway - Geobacter pickeringii.
KEGG pathway gpi04156
Class: Cellular Processes > Cell growth and death
